Organism: Anolis carolinensis. Proteins placed by automatic annotation (unreviewed entries).

Sub-pathway: FMN from riboflavin (ATP route)
Step 1 of 1: riboflavin kinase (EC 2.7.1.26). Genes: rfk (A0A803TL24)
  riboflavin + ATP = FMN + ADP + H(+) [RHEA:14357]

Pathway: FMN biosynthesis (cofactor biosynthesis) in Anolis carolinensis.
